Lipid metabolism > lipid degradation > phospholipase activities > phospholipase D activities > phospholipase D (PLD-zeta)
Coffea canephora, MapMan bin assignment (PLAZA 5.0)

Identifier: 5.7.2.4.5
Parent bin: Lipid metabolism > lipid degradation > phospholipase activities > phospholipase D activities

Genes assigned to this bin (2):
- Cc02_g34510
- Cc03_g01430
